# Cell wall organisation > cutin and suberin > cuticular lipid formation > alkane-forming pathway > CER1-CER3 alkane-forming complex > electron supply module > electron shuttle hemoprotein (Cyt-b5)

Organism: Helianthus annuus
Source: MapMan bin assignment (PLAZA 5.0)

Genes assigned to this bin (16):
- HanXRQChr04g0120381
- HanXRQChr14g0445411
- HanXRQChr07g0185711
- HanXRQChr04g0110811
- HanXRQChr04g0104951
- HanXRQChr03g0094041
- HanXRQChr08g0225681
- HanXRQChr04g0104981
- HanXRQChr04g0104971
- HanXRQChr04g0104941
- HanXRQChr06g0171231
- HanXRQChr07g0206391
- HanXRQChr04g0104961
- HanXRQChr08g0212521
- HanXRQChr06g0171221
- HanXRQChr06g0172041

Identifier: 21.9.1.7.1.3.2
Parent bin: Cell wall organisation > cutin and suberin > cuticular lipid formation > alkane-forming pathway > CER1-CER3 alkane-forming complex > electron supply module
